Lactobacillus acidifarinae DSM 19394 (Tjmoutinho/Lactobacillus): Exchange and demand reactions
Organism: Levilactobacillus acidifarinae DSM 19394 = JCM 15949
101 reactions.

Boundary reactions, extracellular, both ways: H+; L-methionine R-oxide; Pb; Glycine; L-alanylglycine; ala-L-Thr-L; ala-L-glu-L; Salicin; Cd2+; GLUM; D-Fructose; Glycerol-3-phosphate; H2O; Cu2+; L-Arabinose; D-Mannitol; Cys-Gly; GLCN; NH3; Ni2+; Fe2+; Maltose; Nicotinamide ribonucleotide; Glycerol; Gly-Met; Phosphate; L-Methionine; Choline sulfate; Zn2+; Choline; ala-L-asp-L; Sucrose; Dulcose; Gly-Phe; D-Serine; L-Serine; Xylose; D-Methionine; L-Aspartate; N-Acetyl-D-glucosamine; Butyro-betaine; Gly-Cys; Ursin; XAN; Gly-Gln; Allantoin; Riboflavin; Sorbitol; D-Alanine; Galactose; L-Malate; 2-Oxoglutarate; Cytosine; Mg; Na+; D-Mannose; Thiamin; L-Lysine; BET; Gly-Tyr; fe3; Mn2+; Co2+; ARSENOBETAINE; L-Methionine S-oxide; Hg2+; Ala-Leu; gly-asp-L; D-Glucose; Citrate; Succinate; TRHL; L-Glutamate; HYXN; crotonobetaine; gly-pro-L; Gly-Leu; O2; gly-glu-L; Ala-Gln; Uracil; L-Glutamine; met-L-ala-L; gly-asn-L; K+; Ala-His; CO2; Cl-; PAN; ocdca; Spermidine; Ca2+; L-Tryptophan; Sulfate; Menaquinone 7; L-Valine; 4-Hydroxybenzoate; L-Isoleucine; Heme; Folate.
Boundary reactions, cytosol, both ways: Biomass.